Methylglyoxal Metabolism in Arsenicibacter rosenii SM 1
Subsystem of EMBL GEMs Arsenicibacter rosenii SM 1, a genome-scale metabolic model of Arsenicibacter rosenii SM 1. It holds 5 reactions and 5 genes.
The model file names no subsystems; reactions are grouped by the subsystem or pathway that their identifiers have in BiGG, VMH, KEGG or MetaCyc, so a group may be only a fragment of its pathway.

1. Methylglyoxal synthase (MGSA), EC 4.2.3.3
   Dihydroxyacetone phosphate → Methylglyoxal + Phosphate  (cytosol)
   Genes: WP_083422034.1 (can also be spontaneous)

2. Aldose reductase (methylglyoxal) (ALR2), EC 1.1.1.-
   H+ + Methylglyoxal + Nicotinamide adenine dinucleotide phosphate - reduced → Acetol + Nicotinamide adenine dinucleotide phosphate  (cytosol)
   Genes: WP_071503180.1

3. L-Lactaldehyde:NADP+ 1-oxidoreductase (LALDO3), EC 1.2.1.49
   H+ + Methylglyoxal + Nicotinamide adenine dinucleotide phosphate - reduced → L-Lactaldehyde + Nicotinamide adenine dinucleotide phosphate  (cytosol)
   Genes: WP_071505668.1

4. Lactoylglutathione lyase (LGTHL), EC 4.4.1.5
   Reduced glutathione + Methylglyoxal → (R)-S-Lactoylglutathione  (cytosol)
   Genes: WP_071504300.1

5. Hydroxyacylglutathione hydrolase (GLYOX), EC 3.1.2.6
   H2O + (R)-S-Lactoylglutathione → Reduced glutathione + H+ + D-Lactate  (cytosol)
   Genes: WP_071504144.1